Tryptophan metabolism - Pseudomonas tensinigenes
KEGG pathway ptz00380
Organism: Pseudomonas tensinigenes (Prokaryotes > Bacteria > other Gammaproteobacteria > Pseudomonas)
Projected from a reference pathway through KEGG orthologs, so not all of it need apply to this organism.
Class: Metabolism > Amino acid metabolism

Reactions
* 3-Hydroxyanthranilate => Cinnavalininate. 2 3-Hydroxyanthranilate + 4 Oxygen <=> Cinnavalininate + 2 Superoxide + 2 Hydrogen peroxide + 2 H+ (R02670, EC 1.11.1.21, 1.11.1.6). Catalysed by catalase: katE (HU718_001390), HU718_019575, katB (HU718_026390), HU718_027255; catalase-peroxidase: katG (HU718_018010).
* Indole-3-acetaldehyde => Indole-3-acetate. Indole-3-acetaldehyde + NAD+ + H2O <=> Indole-3-acetate + NADH + H+ (R02678, EC 1.2.1.3). Catalysed by aldehyde dehydrogenase (NAD+): HU718_015140, HU718_017755.
* L-Tryptophan => (Indol-3-yl)acetamide. L-Tryptophan + Oxygen <=> (Indol-3-yl)acetamide + CO2 + H2O (R00679, EC 1.13.12.3). Catalysed by tryptophan 2-monooxygenase: HU718_024505.
* (Indol-3-yl)acetamide => Indole-3-acetate. (Indol-3-yl)acetamide + H2O <=> Indole-3-acetate + Ammonia (R03096, EC 3.5.1.4, 3.5.1.-). Catalysed by amidase: HU718_014925; indoleacetamide hydrolase: HU718_024510.
* 3-Indoleacetonitrile => Indole-3-acetate. 3-Indoleacetonitrile + 2 H2O <=> Indole-3-acetate + Ammonia (R03093, EC 3.5.5.1). Catalysed by nitrilase: HU718_015995.
* 3-Hydroxykynurenamine => 4,8-Dihydroxyquinoline. 3-Hydroxykynurenamine + Oxygen <=> 4,8-Dihydroxyquinoline + Ammonia + Hydrogen peroxide (R04907, EC 1.4.3.4). Catalysed by monoamine oxidase: HU718_028465.
* 2-Oxoadipate => Glutaryl-CoA. 2-Oxoadipate + CoA + NAD+ <=> Glutaryl-CoA + CO2 + NADH + H+ (R01933, EC 1.2.1.-). Catalysed by dihydrolipoyl dehydrogenase: lpdA (HU718_000815), lpdA (HU718_009310), lpdA (HU718_018695); 2-oxoglutarate dehydrogenase E2 component (dihydrolipoamide succinyltransferase): odhB (HU718_009305).
* Glutaryl-CoA => Crotonoyl-CoA. Glutaryl-CoA + Electron-transferring flavoprotein <=> Crotonoyl-CoA + Reduced electron-transferring flavoprotein + CO2 (R02488, EC 1.3.8.6). Catalysed by glutaryl-CoA dehydrogenase: HU718_001645.
* Crotonoyl-CoA => (S)-3-Hydroxybutanoyl-CoA. (S)-3-Hydroxybutanoyl-CoA <=> Crotonoyl-CoA + H2O (R03026, EC 4.2.1.17). Catalysed by enoyl-CoA hydratase: HU718_015670; 3-hydroxyacyl-CoA dehydrogenase / enoyl-CoA hydratase / 3-hydroxybutyryl-CoA epimerase: HU718_009965; 3-hydroxyacyl-CoA dehydrogenase / enoyl-CoA hydratase / 3-hydroxybutyryl-CoA epimerase / enoyl-CoA isomerase: fadB (HU718_020820).
* (S)-3-Hydroxybutanoyl-CoA => Acetoacetyl-CoA. (S)-3-Hydroxybutanoyl-CoA + NAD+ <=> Acetoacetyl-CoA + NADH + H+ (R01975, EC 1.1.1.35). Catalysed by 3-hydroxyacyl-CoA dehydrogenase / enoyl-CoA hydratase / 3-hydroxybutyryl-CoA epimerase: HU718_009965; 3-hydroxyacyl-CoA dehydrogenase / enoyl-CoA hydratase / 3-hydroxybutyryl-CoA epimerase / enoyl-CoA isomerase: fadB.
* Acetoacetyl-CoA => Acetyl-CoA. 2 Acetyl-CoA <=> CoA + Acetoacetyl-CoA (R00238, EC 2.3.1.9). Catalysed by acetyl-CoA C-acetyltransferase: HU718_004335, HU718_009960, HU718_011860, HU718_015680.
* 5-Hydroxykynurenamine => 4,6-Dihydroxyquinoline. 5-Hydroxykynurenamine + H2O + Oxygen <=> 4,6-Dihydroxyquinoline + Ammonia + Hydrogen peroxide + H2O (R04908, EC 1.4.3.4). Catalysed by monoamine oxidase: HU718_028465.
* Serotonin => 5-Hydroxyindoleacetaldehyde. Serotonin + H2O + Oxygen <=> 5-Hydroxyindoleacetaldehyde + Ammonia + Hydrogen peroxide (R02908, EC 1.4.3.4). Catalysed by monoamine oxidase: HU718_028465.
* 5-Hydroxyindoleacetaldehyde => 5-Hydroxyindoleacetate. 5-Hydroxyindoleacetaldehyde + NAD+ + H2O <=> 5-Hydroxyindoleacetate + H+ + NADH (R04903, EC 1.2.1.3). Catalysed by aldehyde dehydrogenase (NAD+): HU718_015140, HU718_017755.
* Tryptamine => Indole-3-acetaldehyde. Tryptamine + H2O + Oxygen <=> Indole-3-acetaldehyde + Ammonia + Hydrogen peroxide (R02173, EC 1.4.3.4). Catalysed by monoamine oxidase: HU718_028465.
